Reactions with no subsystem in Halanaerobium kushneri ATCC 700103
Subsystem of EMBL GEMs Halanaerobium kushneri ATCC 700103, a genome-scale metabolic model of Halanaerobium kushneri ATCC 700103. It holds 16 reactions and 14 genes.

1. Alcohol dehydrogenase (propanol) (ALCD3), EC 1.1.1.202
   Nicotinamide adenine dinucleotide + 1-Propanol <-> H+ + Nicotinamide adenine dinucleotide - reduced + Propanal  (cytosol)
   Genes: WP_076544850.1 or WP_084566054.1

2. 3 hydroxyacyl CoA dehydrogenase  acetoacetyl CoA (HACD1_2)
   Acetoacetyl-CoA + H+ + Nicotinamide adenine dinucleotide - reduced <-> Nicotinamide adenine dinucleotide + S 3 Hydroxybutyryl CoA  (cytosol)

3. 3 hydroxyacyl CoA dehydratase  3 hydroxybutanoyl CoA (ECOAH1_2)
   S 3 Hydroxybutyryl CoA <-> Crotonoyl-CoA + H2O  (cytosol)
   Genes: WP_076544168.1

4. 2-hydroxyhepta-2,4-diene-1,7-dioate isomerase (HHDDI_1)
   2-Hydroxyhepta-2-4-dienedioate <-> 2-Oxohept-3-ene-1,7-dioate  (cytosol)

5. IMP cyclohydrolase (ICH), EC 3.5.4.10
   5-Formamido-1-(5-phospho-D-ribosyl)imidazole-4-carboxamide -> H2O + IMP  (cytosol)
   Genes: WP_076545466.1

6. Acetohydroxy acid isomeroreductase (KARA1i), EC 1.1.1.86
   (S)-2-Acetolactate + H+ + Nicotinamide adenine dinucleotide phosphate - reduced -> (R)-2,3-Dihydroxy-3-methylbutanoate + Nicotinamide adenine dinucleotide phosphate  (cytosol)
   Genes: WP_076543624.1

7. Nicotinate phosphoribosyltransferase (NCTPPRT)
   Nicotinate D-ribonucleotide + Diphosphate <-> H+ + Nicotinate + 5-Phospho-alpha-D-ribose 1-diphosphate  (cytosol)
   Genes: WP_076545395.1

8. NADH oxidase (NOX), EC 1.6.3.3
   H+ + Nicotinamide adenine dinucleotide - reduced + O2 -> Hydrogen peroxide + Nicotinamide adenine dinucleotide  (cytosol)
   Genes: WP_076545145.1 and WP_076545146.1

9. Phosphoglycerate kinase (PGK_1)
   3-Phospho-D-glyceroyl phosphate + ADP <-> 3-Phospho-D-glycerate + ATP  (cytosol)
   Genes: WP_076544395.1

10. Phosphoglycerate mutase (PGM_1), EC 5.4.2.12
   3-Phospho-D-glycerate <-> D-Glycerate 2-phosphate  (cytosol)
   Genes: WP_076544393.1

11. SCYSSL (SCYSSL_1)
   2 Reduced glutathione + S-Sulfo-L-cysteine <-> L-Cysteine + Oxidized glutathione + H+ + Sulfite  (cytosol)

12. Cysteine lyase (nadph) (CYSLY3)
   L-Cysteine + H+ + Nicotinamide adenine dinucleotide phosphate - reduced -> L-Alanine + Hydrogen sulfide + Nicotinamide adenine dinucleotide phosphate  (cytosol)
   Genes: WP_076544269.1

13. Biomass reaction (Growth)
   0.000215957 10-Formyltetrahydrofolate + 0.497466 L-Alanine + 0.000215957 S-Adenosyl-L-methionine + 0.286451 L-Arginine + 0.233442 L-Asparagine + 0.233442 L-Aspartate + 52.4155 ATP + 0.00504062 Calcium + 0.00504062 Chloride + 0.000557809 Coenzyme A + 9.68419e-05 Co2+ + 0.129292 CTP + 0.000686609 Cu2+ + 0.0886878 L-Cysteine + 0.0253397 DATP + 0.0261638 DCTP + 0.0261638 DGTP + 0.0253397 DTTP + 0.000215957 Flavin adenine dinucleotide oxidized + 0.00650293 Fe2+ + 0.00756142 Fe3+ + 0.254849 L-Glutamine + 0.254849 L-Glutamate + 0.59329 Glycine + 0.208303 GTP + 47.0666 H2O + 0.0917461 L-Histidine + 0.281354 L-Isoleucine + 0.189029 Potassium + 0.436303 L-Leucine + 0.332324 L-Lysine + 0.148832 L-Methionine + 0.00840103 Magnesium + 0.000215957 5,10-Methylenetetrahydrofolate + 0.000669178 Mn2+ + 9.68419e-05 Menaquinol 8 + 0.00177318 Nicotinamide adenine dinucleotide + 0.000432883 Nicotinamide adenine dinucleotide phosphate + 0.179414 L-Phenylalanine + 0.214074 L-Proline + 0.000215957 Pyridoxal 5'-phosphate + 0.000215957 Riboflavin + 0.208977 L-Serine + 0.004201 Sulfate + 0.000215957 5,6,7,8-Tetrahydrofolate + 0.000215957 Thiamine diphosphate + 0.245675 L-Threonine + 0.0550478 L-Tryptophan + 0.133541 L-Tyrosine + 0.0968419 Undecaprenyl-diphospho-N-acetylmuramoyl-(N-acetylglucosamine)-L-ala-D-glu-meso-2,6-diaminopimeloyl-D-ala-D-ala + 0.139553 UTP + 0.409798 L-Valine + 0.000330231 Zinc -> 52.2462 ADP + 52.2462 H+ + 52.242 Phosphate + 0.749462 Diphosphate  (cytosol)

14. Acetaldehyde:ferredoxin oxidoreductase (AOR_CL)
   Acetaldehyde + H2O + Ferredoxin (oxidized form 4:2) -> Acetate + 3 H+ + Ferredoxin (reduced form 4:2)  (cytosol)
   Genes: WP_076544237.1

15. Ferredoxin : nadp reductase (FRNDPR2r_1)
   H+ + Nicotinamide adenine dinucleotide - reduced + 2 Nicotinamide adenine dinucleotide phosphate + Ferredoxin (reduced form 4:2) -> Nicotinamide adenine dinucleotide + 2 Nicotinamide adenine dinucleotide phosphate - reduced + Ferredoxin (oxidized form 4:2)  (cytosol)
   Genes: WP_076543596.1

16. Pyruvate synthase (POR_2)
   Coenzyme A + Pyruvate + Ferredoxin (oxidized form 4:2) <-> Acetyl-CoA + CO2 + H+ + Ferredoxin (reduced form 4:2)  (cytosol)
   Genes: WP_076544077.1